Cell cycle organisation > mitosis and meiosis > sister chromatid separation > cohesin regulator complex > component SMC1/TTN8
Davidia involucrata, MapMan bin assignment (PLAZA 5.0)

Identifier: 13.3.4.1.1
Parent bin: Cell cycle organisation > mitosis and meiosis > sister chromatid separation > cohesin regulator complex

Genes assigned to this bin (1):
- Dinv34632
